# minor CHO metabolism > trehalose > potential TPS/TPP

Organism: Physcomitrium patens
Source: MapMan bin assignment (MapMan 3, cosmoss V1.6)

Genes assigned to this bin (4):
- Pp1s153_142V6.1
- Pp1s80_88V6.1
- Pp1s81_200V6.1
- Pp1s88_178V6.1

Identifier: 3.2.3
Parent bin: minor CHO metabolism > trehalose
